Alpha-ribazole biosynthesis in Corynebacterium falsenii

Class: Nucleoside biosynthesis. Proteins placed by automatic annotation (unreviewed entries).

Sub-pathway: alpha-ribazole from 5,6-dimethylbenzimidazole
Step 1 of 2: nicotinate-nucleotide--dimethylbenzimidazole phosphoribosyltransferase (EC 2.4.2.21). Genes: D3M95_05050 (A0A418Q7N2)
  5,6-dimethylbenzimidazole + nicotinate beta-D-ribonucleotide = alpha-ribazole 5'-phosphate + nicotinate + H(+) [RHEA:11196]
